One subsystem of Photobacterium_phosphoreum_S39_bc34__testmultiplegenomes.RAST.fbamodel (TheMEMOLab/SalmonMicrobialGenomeAtlas_SMGA), a genome-scale metabolic model of Photobacterium phosphoreum: 4 reactions and 10 genes.
The model file names no subsystems; reactions are grouped by the subsystem or pathway that their identifiers have in BiGG, VMH, KEGG or MetaCyc, so a group may be only a fragment of its pathway.

- NAD + Glycerol <=> NADH + H+ + Glycerone in the cytosol_0. glycerol NAD plus 2 oxidoreductase (EC 1.1.1.6), encoded by Photobacterium_phosphoreum_S39_bc34__testmultiplegenomes.RAST.CDS.1351 or Photobacterium_phosphoreum_S39_bc34__testmultiplegenomes.RAST.CDS.866.
- ATP + Glycerol => ADP + H+ + Glycerol-3-phosphate in the cytosol_0. ATP:glycerol 3-phosphotransferase (EC 2.7.1.30), encoded by Photobacterium_phosphoreum_S39_bc34__testmultiplegenomes.RAST.CDS.2033.
- NAD + Glycerol <=> NADH + H+ + D-Glyceraldehyde in the cytosol_0. Glycerol:NAD+ oxidoreductase (EC 1.1.1.-, 1.1.1.1, 1.1.1.21), encoded by Photobacterium_phosphoreum_S39_bc34__testmultiplegenomes.RAST.CDS.901 or Photobacterium_phosphoreum_S39_bc34__testmultiplegenomes.RAST.CDS.4295 or Photobacterium_phosphoreum_S39_bc34__testmultiplegenomes.RAST.CDS.4296 or Photobacterium_phosphoreum_S39_bc34__testmultiplegenomes.RAST.CDS.2283 or Photobacterium_phosphoreum_S39_bc34__testmultiplegenomes.RAST.CDS.861 or Photobacterium_phosphoreum_S39_bc34__testmultiplegenomes.RAST.CDS.2294.
- H2O + NAD + D-Glyceraldehyde => NADH + 2 H+ + Glycerate in the cytosol_0. D-Glyceraldehyde:NAD+ oxidoreductase (EC 1.2.1.3), encoded by Photobacterium_phosphoreum_S39_bc34__testmultiplegenomes.RAST.CDS.3705.

Genes: Photobacterium_phosphoreum_S39_bc34__testmultiplegenomes.RAST.CDS.1351, Photobacterium_phosphoreum_S39_bc34__testmultiplegenomes.RAST.CDS.866, Photobacterium_phosphoreum_S39_bc34__testmultiplegenomes.RAST.CDS.2033, Photobacterium_phosphoreum_S39_bc34__testmultiplegenomes.RAST.CDS.901, Photobacterium_phosphoreum_S39_bc34__testmultiplegenomes.RAST.CDS.4295, Photobacterium_phosphoreum_S39_bc34__testmultiplegenomes.RAST.CDS.4296, Photobacterium_phosphoreum_S39_bc34__testmultiplegenomes.RAST.CDS.2283, Photobacterium_phosphoreum_S39_bc34__testmultiplegenomes.RAST.CDS.861, Photobacterium_phosphoreum_S39_bc34__testmultiplegenomes.RAST.CDS.2294, Photobacterium_phosphoreum_S39_bc34__testmultiplegenomes.RAST.CDS.3705

Subsystem: Glycerolipid metabolism